O-Antigen nucleotide sugar biosynthesis - Pseudomonas oryziphila
KEGG pathway pory00541
Organism: Pseudomonas oryziphila (Prokaryotes > Bacteria > other Gammaproteobacteria > Pseudomonas)
Derived from the reference map by orthology, which does not show that the pathway is active here.
Class: Metabolism > Glycan biosynthesis and metabolism

[dTDP-L-Rha biosynthesis, Glc-1P => dTDP-L-Rha (module M00793, complete in this genome)]
1. D-Glucose 1-phosphate => dTDP-glucose. dTTP + D-Glucose 1-phosphate <=> Diphosphate + dTDP-glucose (R02328, EC 2.7.7.24). Catalysed by glucose-1-phosphate thymidylyltransferase: rfbA (EJA05_01420), rfbA (EJA05_07610).
2. dTDP-glucose => dTDP-4-oxo-6-deoxy-D-glucose. dTDP-glucose <=> dTDP-4-oxo-6-deoxy-D-glucose + H2O (R06513, EC 4.2.1.46). Catalysed by dTDP-glucose 4,6-dehydratase: EJA05_20020, rfbB (EJA05_01425), rfbB (EJA05_07605).
3. dTDP-4-oxo-6-deoxy-D-glucose <=> dTDP-4-dehydro-beta-L-rhamnose (R06514, EC 5.1.3.13). Catalysed by dTDP-4-dehydrorhamnose 3,5-epimerase: rfbC (EJA05_01415).
4. dTDP-4-dehydro-beta-L-rhamnose => dTDP-L-rhamnose. dTDP-L-rhamnose + NADP+ <=> dTDP-4-dehydro-beta-L-rhamnose + NADPH + H+ (R02777, EC 1.1.1.133). Catalysed by dTDP-4-dehydrorhamnose reductase: rfbD (EJA05_01410), EJA05_02990.

[UDP-L-FucNAc biosynthesis, UDP-GlcNAc => UDP-L-FucNAc (module M00923, complete in this genome)]
1. UDP-N-acetyl-alpha-D-glucosamine => UDP-2-acetamido-2,6-dideoxy-beta-L-arabino-hexos-4-ulose. UDP-N-acetyl-alpha-D-glucosamine <=> UDP-2-acetamido-2,6-dideoxy-beta-L-arabino-hexos-4-ulose + H2O (R09697, EC 4.2.1.115). Catalysed by UDP-N-acetylglucosamine 4,6-dehydratase: EJA05_07535.
2. UDP-2-acetamido-2,6-dideoxy-beta-L-arabino-hexos-4-ulose <=> UDP-2-acetamido-2,6-dideoxy-beta-L-lyxo-4-hexulose (R12553, EC 1.1.1.367). Catalysed by UDP-2-acetamido-2,6-beta-L-arabino-hexul-4-ose reductase: EJA05_07540.
3. UDP-2-acetamido-2,6-dideoxy-beta-L-lyxo-4-hexulose => UDP-2-acetamido-2,6-dideoxy-beta-L-talose. UDP-2-acetamido-2,6-dideoxy-beta-L-lyxo-4-hexulose + NADPH + H+ <=> UDP-2-acetamido-2,6-dideoxy-beta-L-talose + NADP+ (R12552, EC 1.1.1.367). Catalysed by UDP-2-acetamido-2,6-beta-L-arabino-hexul-4-ose reductase: EJA05_07540.
4. UDP-2-acetamido-2,6-dideoxy-beta-L-talose <=> UDP-N-acetyl-beta-L-fucosamine (R10676, EC 5.1.3.28). Catalysed by UDP-N-acetyl-L-fucosamine synthase: EJA05_07545.

[UDP-QuiNAc biosynthesis, UDP-GlcNAc => UDP-QuiNAc (module M01009, complete in this genome)]
1. UDP-N-acetyl-alpha-D-glucosamine => UDP-2-acetamido-4-dehydro-2,6-dideoxyglucose. UDP-N-acetyl-alpha-D-glucosamine <=> UDP-2-acetamido-4-dehydro-2,6-dideoxyglucose + H2O (R10266, EC 4.2.1.135). Catalysed by UDP-N-acetylglucosamine 4,6-dehydratase: EJA05_07565.
2. UDP-2-acetamido-4-dehydro-2,6-dideoxyglucose => UDP-2-acetamido-2,6-dideoxy-alpha-D-glucose. UDP-2-acetamido-4-dehydro-2,6-dideoxyglucose + NADPH + H+ <=> UDP-2-acetamido-2,6-dideoxy-alpha-D-glucose + NADP+ (R12556, EC 1.1.1.426). Catalysed by UDP-N-acetyl-alpha-D-quinovosamine dehydrogenase: EJA05_07555. Alternatively: UDP-2-acetamido-4-dehydro-2,6-dideoxyglucose + NADH + H+ <=> UDP-2-acetamido-2,6-dideoxy-alpha-D-glucose + NAD+ (R12760, EC 1.1.1.426). Catalysed by UDP-N-acetyl-alpha-D-quinovosamine dehydrogenase: EJA05_07555.

[CDP-Tyv biosynthesis, Glc-1P => CDP-Par => CDP-Tyv (module M01029, partly present)]
1. D-Glucose 1-phosphate <=> CDP-glucose. CTP + D-Glucose 1-phosphate <=> Diphosphate + CDP-glucose (R00956, EC 2.7.7.33). Catalysed by glucose-1-phosphate cytidylyltransferase: rfbF (EJA05_20085).
2. CDP-glucose => CDP-4-dehydro-6-deoxy-D-glucose. CDP-glucose <=> CDP-4-dehydro-6-deoxy-D-glucose + H2O (R02426, EC 4.2.1.45). Catalysed by CDP-glucose 4,6-dehydratase: rfbG (EJA05_20080).
3. CDP-4-dehydro-6-deoxy-D-glucose => CDP-4-dehydro-3,6-dideoxy-D-glucose. CDP-4-dehydro-3,6-dideoxy-D-glucose + NAD+ + H2O <=> CDP-4-dehydro-6-deoxy-D-glucose + NADH + H+ (R03391, EC 1.17.1.1). Catalysed by CDP-4-dehydro-6-deoxyglucose reductase, E3: EJA05_00995; CDP-4-dehydro-6-deoxyglucose reductase, E1: rfbH (EJA05_20075). Alternatively: CDP-4-dehydro-3,6-dideoxy-D-glucose + NADP+ + H2O <=> CDP-4-dehydro-6-deoxy-D-glucose + NADPH + H+ (R03392, EC 1.17.1.1). Catalysed by CDP-4-dehydro-6-deoxyglucose reductase, E3: EJA05_00995; CDP-4-dehydro-6-deoxyglucose reductase, E1: rfbH.
4. CDP-4-dehydro-3,6-dideoxy-D-glucose => CDP-3,6-dideoxy-D-glucose. Reaction R04265. No gene is listed for this step.
5. CDP-3,6-dideoxy-D-glucose <=> CDP-3,6-dideoxy-D-mannose. Reaction R04266. No gene is listed for this step.

[Further reactions]
UDP-glucose => UDP-glucuronate. UDP-glucose + H2O + 2 NAD+ <=> UDP-glucuronate + 2 NADH + 2 H+ (R00286, EC 1.1.1.22). Catalysed by UDPglucose 6-dehydrogenase: EJA05_15035.
dTDP-4-oxo-6-deoxy-D-glucose => dTDP-4-amino-4,6-dideoxy-D-galactose. dTDP-4-amino-4,6-dideoxy-D-galactose + 2-Oxoglutarate <=> dTDP-4-oxo-6-deoxy-D-glucose + L-Glutamate (R04438, EC 2.6.1.59). Catalysed by dTDP-4-amino-4,6-dideoxygalactose transaminase: EJA05_07600.
UDP-N-acetyl-alpha-D-glucosamine <=> UDP-N-acetyl-D-mannosamine (R00420, EC 5.1.3.14). Catalysed by UDP-N-acetylglucosamine 2-epimerase (non-hydrolysing): EJA05_13545, EJA05_14405.
D-Mannose 1-phosphate <=> GDP-mannose. GTP + D-Mannose 1-phosphate <=> Diphosphate + GDP-mannose (R00885, EC 2.7.7.13). Catalysed by mannose-1-phosphate guanylyltransferase / mannose-6-phosphate isomerase: EJA05_04745.
D-Glucose 1-phosphate <=> UDP-glucose. UTP + D-Glucose 1-phosphate <=> Diphosphate + UDP-glucose (R00289, EC 2.7.7.9). Catalysed by UTP--glucose-1-phosphate uridylyltransferase: galU (EJA05_18575).
N-Acetyl-alpha-D-glucosamine 1-phosphate => UDP-N-acetyl-alpha-D-glucosamine. UTP + N-Acetyl-alpha-D-glucosamine 1-phosphate <=> Diphosphate + UDP-N-acetyl-alpha-D-glucosamine (R00416, EC 2.7.7.23). Catalysed by bifunctional UDP-N-acetylglucosamine pyrophosphorylase / glucosamine-1-phosphate N-acetyltransferase: glmU (EJA05_28020).

[Other genes on the map]
EJA05_02995: NAD-dependent epimerase/dehydratase family protein [K01784; EC 5.1.3.2]
galE (EJA05_12720): UDP-glucose 4-epimerase GalE [K01784; EC 5.1.3.2]
EJA05_15040: NAD-dependent epimerase/dehydratase family protein [K08679; EC 5.1.3.6]

[Modules complete in this genome]
CMP-KDO biosynthesis, ribulose-5P => CMP-KDO (M00063)
dTDP-L-Rha biosynthesis, Glc-1P => dTDP-L-Rha (M00793)
UDP-L-FucNAc biosynthesis, UDP-GlcNAc => UDP-L-FucNAc (M00923)
GDP-DDmanHep biosynthesis, sedoheptulose-7P => GDP-DDmanHep (M01028)
UDP-QuiNAc biosynthesis, UDP-GlcNAc => UDP-QuiNAc (M01009)
